Organism: Akkermansia muciniphila ATCC BAA-835. Proteins placed by automatic annotation (unreviewed entries).

Other members. Genes: Amuc_1726 (B2UMI8)

Pathway: UDP-alpha-D-xylose biosynthesis (nucleotide-sugar biosynthesis) in Akkermansia muciniphila ATCC BAA-835.
